ABC transporters - Cellulosimicrobium sp. TH-20
KEGG pathway cet02010
Organism: Cellulosimicrobium sp. TH-20 (Prokaryotes > Bacteria > Actinomycetota > Cellulosimicrobium)
Genes are placed on KEGG's reference pathway by orthology. The organism may not use every step.
Class: Environmental Information Processing > Membrane transport

The ATP-binding cassette (ABC) transporters form one of the largest known protein families, and are widespread in bacteria, archaea, and eukaryotes. They couple ATP hydrolysis to active transport of a wide variety of substrates such as ions, sugars, lipids, sterols, peptides, proteins, and drugs. The structure of a prokaryotic ABC transporter usually consists of three components; typically two integral membrane proteins each having six transmembrane segments, two peripheral proteins that bind and hydrolyze ATP, and a periplasmic (or lipoprotein) substrate-binding protein. Many of the genes for the three components form operons as in fact observed in many bacterial and archaeal genomes. On the other hand, in a typical eukaryotic ABC transporter, the membrane spanning protein and the ATP-binding protein are fused, forming a multi-domain protein with the membrane-spanning domain (MSD) and the nucleotide-binding domain (NBD).

[Interactions and regulation (reference wiring, genes placed by orthology)]
Sulfate/Thiosulfate is linked to the complex of B8281_00670 [cysA] + B8281_00665 [cysW] + B8281_00660 [cysU] (relation type not given).
Orthophosphate is linked to the complex of B8281_07360 [pstB] + B8281_07355 [pstA] + B8281_07350 [pstC] + B8281_07345 [pstS] (relation type not given).
Teichoic acid is linked to the complex of B8281_07655 [tagH] + B8281_07660 [tagG] (relation type not given).
Alkanesulfonate is linked to the complex of B8281_00040 [ssuB]/B8281_18995 [ssuB] + B8281_00045 [ssuC]/B8281_19000 [ssuC] + B8281_00050 [ssuA]/B8281_19005 [ssuA] (relation type not given).
Hemine is linked to the complex of B8281_10775 [hrtA]/B8281_14885 [hrtA] + B8281_10770 [hrtB]/B8281_14880 [hrtB] (relation type not given).
Thiamine is linked to the complex of B8281_06100 [thiQ] + B8281_06095 [thiP] + B8281_06090 [thiB] (relation type not given).
Molybdate is linked to the complex of B8281_05905 [modC] + B8281_05910 [modA] (relation type not given).
L-Glutamate is linked to the complex of B8281_14700 [gluA] + B8281_14715 [gluD] + B8281_14710 [gluC] + B8281_14705 [gluB] (relation type not given).
Maltose/Maltodextrin is linked to B8281_07430 [msmX]/B8281_16470 [msmX] (relation type not given).
Betaine/Choline/L-Proline is linked to the complex of B8281_08935 [proV] + B8281_08930 [proW] + B8281_08925 [proX] (relation type not given).
Betaine/Choline/L-Proline is linked to the complex of B8281_15585 [opuA] + B8281_15590 [opuBD]/B8281_15595 [opuBD] + B8281_15600 [opuC] (relation type not given).
Galactose oligosaccharide/Cyclomaltodextrin/Maltodextrin is linked to the complex of B8281_07430 [msmX]/B8281_16470 [msmX] + B8281_10860 [ganQ] + B8281_10855 [ganP] + B8281_10850 [cycB] (relation type not given).
L-Valine/L-Leucine/L-Isoleucine is linked to the complex of B8281_05140 [livF]/B8281_16555 [livF] + B8281_05135 [livG]/B8281_16550 [livG] + B8281_05130 [livM]/B8281_16565 [livM] + B8281_05125 [livH]/B8281_16560 [livH] + B8281_05120 [livK]/B8281_16545 [livK] (relation type not given).
Melibiose/Raffinose/Isomaltotriose is linked to the complex of B8281_07430 [msmX]/B8281_16470 [msmX] + B8281_06270 [msmG]/B8281_09330 [msmG] + B8281_06265 [msmF]/B8281_09325 [msmF] + B8281_06260 [msmE]/B8281_09320 [msmE] (relation type not given).
Mannitol/D-Sorbitol is linked to B8281_07430 [msmX]/B8281_16470 [msmX] (relation type not given).
D-Methionine is linked to the complex of B8281_06635 [metN] + B8281_06640 [metI] + B8281_06630 [metQ] (relation type not given).
Urea is linked to the complex of B8281_04000 [urtE] + B8281_04005 [urtD] + B8281_04010 [urtC] + B8281_04015 [urtB] + B8281_04020 [urtA] (relation type not given).
Sucrose/Maltose/alpha,alpha-Trehalose is linked to the complex of B8281_01515 [aglE] + B8281_07430 [msmX]/B8281_16470 [msmX] + B8281_01505 [aglG] + B8281_01510 [aglF] (relation type not given).
alpha,alpha-Trehalose/Maltose is linked to the complex of B8281_16475 [thuG] + B8281_16480 [thuF] + B8281_16485 [thuE] (relation type not given).
Glutathione is linked to the complex of B8281_16410 [gsiD] + B8281_16415 [gsiC] + B8281_16420 [gsiB] (relation type not given).
Cellobiose is linked to the complex of B8281_07430 [msmX]/B8281_16470 [msmX] + B8281_08650 [cebG] + B8281_08655 [cebF] + B8281_08660 [cebE] (relation type not given).
alpha-1,5-L-Arabinobiose/alpha-1,5-L-Arabinotriose/alpha-1,5-L-Arabinotetraose is linked to B8281_07430 [msmX]/B8281_16470 [msmX] (relation type not given).
Chitobiose is linked to the complex of B8281_09920 [dasC]/B8281_15770 [dasC] + B8281_09915 [dasB]/B8281_15775 [dasB] + B8281_09910 [dasA]/B8281_15780 [dasA] + B8281_07430 [msmX]/B8281_16470 [msmX] (relation type not given).
Manganese is linked to the complex of B8281_04890 [mntA] + B8281_04885 [mntB] + B8281_04895 [mntC] (relation type not given).
Coelichelin/Fe-enterobactin is linked to the complex of B8281_12890 [fepB] group (B8281_12890 [fepB], B8281_03685 [desE], B8281_04510 [fagD], B8281_06400 [fagD]) + B8281_03670 [fepD] + fecE + B8281_03675 [fepG] (relation type not given).
Fe(III)hydroxamate is linked to the complex of B8281_11725 [fhuD] + B8281_11730 [fhuB] + fecE (relation type not given).
D-Glucose/D-Mannose is linked to the complex of B8281_07430 [msmX]/B8281_16470 [msmX] + B8281_01400 [gtsC] + B8281_01395 [gtsB] + B8281_01390 [gtsA] (relation type not given).
Adenosine/Inosine/Uridine is linked to the complex of B8281_16225 [bmpA] + B8281_16210 [nupC] + B8281_16220 [nupA] + B8281_16215 [nupB] (relation type not given).
Zinc cation is linked to the complex of B8281_10820 [znuC] + B8281_10815 [znuB] + B8281_10825 [znuA] (relation type not given).
D-Xylose is linked to the complex of B8281_01375 [xylG] + B8281_01370 [xylH] + B8281_01380 [xylF] (relation type not given).
AI-2/D-Ribose/D-Xylose is linked to the complex of B8281_09585 [rbsA]/B8281_09625 [rbsA] + B8281_09590 [rbsC]/B8281_09630 [rbsC]/B8281_09635 [rbsC] + B8281_09595 [rbsB]/B8281_09640 [rbsB] (relation type not given).
D-Galactofuranose is linked to the complex of B8281_18325 [ytfQ] + B8281_18320 [ytfR] + B8281_18310 [ytfT]/B8281_18315 [ytfT] (relation type not given).
Cobalt ion is linked to B8281_04025 [cbiM] (relation type not given).
Nickel is linked to B8281_04025 [cbiM] (relation type not given).
Biotin is linked to the complex of B8281_15550 [bioN] + B8281_15545 [bioM] + B8281_15530 [bioY] (relation type not given).
Biotin is linked to the complex of B8281_13545 [ecfT] + B8281_15530 [bioY] (relation type not given).
sn-Glycerol 3-phosphate is linked to the complex of B8281_05645 [ugpE] + B8281_05640 [ugpA] + B8281_05650 [ugpB] (relation type not given).

[Genes]
B8281_00040: sulfonate ABC transporter ATP-binding protein [K15555; EC 7.6.2.14]
B8281_00045: ABC transporter permease [K15554]
B8281_00050: ABC transporter [K15553]
B8281_00655: sulfate ABC transporter substrate-binding protein [K23163]
B8281_00660: sulfate ABC transporter permease subunit CysT [K02046]
B8281_00665: sulfate ABC transporter [K02047]
B8281_00670: sulfate ABC transporter ATP-binding protein [K02045; EC 7.3.2.3]
B8281_01370: ABC transporter permease [K10544]
B8281_01375: sugar ABC transporter ATP-binding protein [K10545; EC 7.5.2.10]
B8281_01380: hypothetical protein [K10543]
B8281_01390: sugar ABC transporter substrate-binding protein [K17315]
B8281_01395: sugar ABC transporter permease [K17316]
B8281_01400: ABC transporter permease [K17317]
B8281_01505: sugar ABC transporter permease [K10234]
B8281_01510: ABC transporter permease [K10233]
B8281_01515: sugar ABC transporter substrate-binding protein [K10232]
B8281_03670: ABC transporter permease [K23186]
B8281_03675: iron ABC transporter permease [K23187]
fecE (B8281_03680): iron-dicitrate transporter ATP-binding subunit [K23188; EC 7.2.2.17, 7.2.2.-]
B8281_03685: hypothetical protein [K25287]
B8281_04000: ABC transporter ATP-binding protein [K11963]
B8281_04005: urea ABC transporter ATP-binding protein UrtD [K11962]
B8281_04010: urea ABC transporter permease subunit UrtC [K11961]
B8281_04015: branched-chain amino acid ABC transporter permease [K11960]
B8281_04020: urea ABC transporter substrate-binding protein [K11959]
B8281_04025: hypothetical protein [K02007]
B8281_04510: iron ABC transporter substrate-binding protein [K25286]
B8281_04885: hypothetical protein [K11602]
B8281_04890: ABC transporter [K11603; EC 7.2.2.5]
B8281_04895: metal ABC transporter substrate-binding protein [K11601]
B8281_04990: antibiotic ABC transporter ATP-binding protein [K18230]
B8281_05120: branched chain amino acid ABC transporter substrate-binding protein [K01999]
B8281_05125: branched-chain amino acid ABC transporter permease [K01997]
B8281_05130: branched-chain amino acid ABC transporter permease [K01998]
B8281_05135: ABC transporter ATP-binding protein [K01995]
B8281_05140: ABC transporter ATP-binding protein [K01996]
B8281_05640: glycerol-3-phosphate ABC transporter permease [K05814]
B8281_05645: glycerol-3-phosphate ABC transporter permease [K05815]
B8281_05650: ABC transporter substrate-binding protein [K05813]
B8281_05905: molybdenum ABC transporter permease subunit [K02017, K02018; EC 7.3.2.5]
B8281_05910: molybdate ABC transporter substrate-binding protein [K02020]
B8281_06090: thiamine ABC transporter substrate-binding protein [K02064]
B8281_06095: iron ABC transporter permease [K02063]
B8281_06100: ABC transporter ATP-binding protein [K02062; EC 7.6.2.15]
B8281_06260: sugar ABC transporter substrate-binding protein [K10117]
B8281_06265: sugar ABC transporter permease [K10118]
B8281_06270: thiamine ABC transporter ATP-binding protein [K10119]
B8281_06400: ABC transporter substrate-binding protein [K25286]
B8281_06630: methionine ABC transporter substrate-binding protein [K02073]
B8281_06635: methionine ABC transporter ATP-binding protein [K02071]
B8281_06640: methionine ABC transporter ATP-binding protein [K02072]
B8281_07345: phosphate ABC transporter substrate-binding protein PstS [K02040]
B8281_07350: phosphate ABC transporter permease subunit PstC [K02037]
B8281_07355: phosphate ABC transporter, permease protein PstA [K02038]
B8281_07360: phosphate ABC transporter ATP-binding protein [K02036; EC 7.3.2.1]
B8281_07430: sugar ABC transporter ATP-binding protein [K10112; EC 7.5.2.-]
B8281_07655: polysaccharide ABC transporter ATP-binding protein [K09693; EC 7.5.2.4]
B8281_07660: phosphate ABC transporter permease [K09692]
B8281_08650: sugar ABC transporter permease [K10242]
B8281_08655: ABC transporter permease [K10241]
B8281_08660: ABC transporter substrate-binding protein [K10240]
B8281_08925: glycine/betaine ABC transporter substrate-binding protein [K02002]
B8281_08930: glycine/betaine ABC transporter [K02001]
B8281_08935: glycine betaine ABC transporter ATP-binding protein [K02000; EC 7.6.2.9]
B8281_09320: sugar ABC transporter substrate-binding protein [K10117]
B8281_09325: ABC transporter permease [K10118]
B8281_09330: ABC transporter permease [K10119]
B8281_09585: sugar ABC transporter ATP-binding protein [K10441; EC 7.5.2.7]
B8281_09590: sugar ABC transporter permease [K10440]
B8281_09595: sugar ABC transporter substrate-binding protein [K10439]
B8281_09625: sugar ABC transporter ATP-binding protein [K10441; EC 7.5.2.7]
B8281_09630: ABC transporter permease [K10440]
B8281_09635: ABC transporter permease [K10440]
B8281_09640: ABC transporter substrate-binding protein [K10439]
B8281_09910: sugar ABC transporter substrate-binding protein [K17329]
B8281_09915: sugar ABC transporter permease [K17330]
B8281_09920: sugar ABC transporter permease [K17331]
B8281_10345: thiol reductant ABC exporter subunit CydC [K16012]
B8281_10350: thiol reductant ABC exporter subunit CydD [K16013]
B8281_10770: ABC transporter permease [K09813]
B8281_10775: ABC transporter ATP-binding protein [K09814; EC 7.6.2.-]
B8281_10815: ABC transporter [K09816]
B8281_10820: ABC transporter ATP-binding protein [K09817; EC 7.2.2.20]
B8281_10825: zinc ABC transporter substrate-binding protein [K09815]
B8281_10850: maltose ABC transporter substrate-binding protein [K15770]
B8281_10855: maltose ABC transporter permease [K15771]
B8281_10860: sugar ABC transporter permease [K15772]
B8281_11635: multidrug ABC transporter ATP-binding protein [K18887]
B8281_11640: multidrug ABC transporter ATP-binding protein [K18888]
fecE (B8281_11720): iron-dicitrate transporter ATP-binding subunit [K10829; EC 7.2.2.16]
B8281_11725: ABC transporter substrate-binding protein [K23227]
B8281_11730: ABC transporter permease [K23228]
B8281_12890: ferric enterobactin (enterochelin)-binding protein [K23185]
B8281_13545: hypothetical protein [K16785]
B8281_14700: glutamate ABC transporter ATP-binding protein [K10008; EC 7.4.2.1]
B8281_14705: ABC transporter substrate-binding protein [K10005]
B8281_14710: ABC transporter permease [K10006]
B8281_14715: amino acid ABC transporter permease [K10007]
B8281_14880: ABC transporter substrate-binding protein [K09813]
B8281_14885: ABC transporter ATP-binding protein [K09814; EC 7.6.2.-]
B8281_15530: BioY family transporter [K03523]
B8281_15545: cobalt ABC transporter ATP-binding protein [K16784; EC 7.6.2.-]
B8281_15550: cobalt transporter [K16783]
B8281_15585: ABC transporter ATP-binding protein [K05847; EC 7.6.2.9]
B8281_15590: ABC transporter permease [K05846]
B8281_15595: glycine/betaine ABC transporter permease [K05846]
B8281_15600: glycine/betaine ABC transporter [K05845]
B8281_15705: ABC transporter [K18230]
B8281_15770: sugar ABC transporter permease [K17331]
B8281_15775: sugar ABC transporter permease [K17330]
B8281_15780: sugar transporter [K17329]
B8281_15825: ABC transporter permease [K09811]
B8281_15830: cell division ATP-binding protein FtsE [K09812]
B8281_16210: ABC transporter permease [K23536]
B8281_16215: ABC transporter permease [K23535]
B8281_16220: heme ABC transporter ATP-binding protein [K23537]
B8281_16225: BMP family ABC transporter substrate-binding protein [K07335]
B8281_16410: ABC transporter permease [K13891]
B8281_16415: ABC transporter permease [K13890]
B8281_16420: ABC transporter substrate-binding protein [K13889]
B8281_16470: ABC transporter ATP-binding protein [K10112; EC 7.5.2.-]
B8281_16475: sugar ABC transporter permease [K10238]
B8281_16480: ABC transporter permease [K10237]
B8281_16485: ABC transporter substrate-binding protein [K10236]
B8281_16545: amino acid ABC transporter substrate-binding protein [K01999]
B8281_16550: ABC transporter ATP-binding protein [K01995]
B8281_16555: ABC transporter ATP-binding protein [K01996]
B8281_16560: branched-chain amino acid ABC transporter permease [K01997]
B8281_16565: branched-chain amino acid ABC transporter permease [K01998]
B8281_17085: sugar ABC transporter substrate-binding protein [K10546]
B8281_17090: sugar ABC transporter permease [K10547]
B8281_17095: ABC transporter ATP-binding protein [K10548; EC 7.5.2.-]
B8281_18310: sugar ABC transporter permease YjfF [K23509]
B8281_18315: sugar ABC transporter permease [K23509]
B8281_18320: sugar ABC transporter ATP-binding protein [K10820; EC 7.5.2.9]
B8281_18325: LacI family transcriptional regulator [K23508]
B8281_18995: sulfonate ABC transporter ATP-binding protein [K15555; EC 7.6.2.14]
B8281_19000: ABC transporter permease [K15554]
B8281_19005: ABC transporter [K15553]

[Compounds on the reference map, across all species]
Orthophosphate; L-Glutamate; D-Glucose; Heme; Manganese; Glycine; Zinc cation; L-Alanine; L-Lysine; L-Aspartate; Glutathione; Sulfate; L-Arginine; L-Glutamine; L-Serine; Copper; L-Ornithine; L-Phenylalanine; Urea; Nitrite; Sucrose; sn-Glycerol 3-phosphate; D-Fructose; Oligopeptide; Dipeptide; Choline; Glycerol; Biotin; D-Ribose; L-Leucine; Putrescine; L-Histidine; myo-Inositol; N-Acetyl-D-glucosamine; L-Proline; L-Amino acid; D-Mannose; Cobalt ion; D-Xylose; L-Valine; Cellobiose; L-Threonine; Maltose; Adenosine; Lactose; Nitrate; Taurine; Riboflavin; L-Arabinose; HCO3-; Nickel; Inosine; Uridine; Spermidine; Thiosulfate; Deoxyguanosine; D-Galacturonate; Lipopolysaccharide; Thiamine; Xylitol; Guanosine; Mannitol; L-Isoleucine; 5-Aminolevulinate; Pectate; Cytidine; Carnitine; L-Cystine; Raffinose; Erythritol; Deoxyuridine; Deoxyadenosine; Betaine; D-Sorbitol; D-Methionine; Phospholipid; Deoxycytidine; Choline sulfate; Cyclomaltodextrin; alpha,alpha-Trehalose; Orthophosphoric monoester; Hydroxyproline; Inositol 1-phosphate; 4-Trimethylammoniobutanoate; 4-Amino-5-hydroxymethyl-2-methylpyrimidine; Sodium cation; Cyanate; D-Allose; Phthalate; Xylobiose; Bacitracin; Chitobiose; Nopaline; D-Rhamnose; Xanthosine; Lipoprotein; Maltotriose; Maltodextrin; Oleandomycin; Isomaltotriose; Digalacturonate; 2-Aminoethylphosphonate; Galactose oligosaccharide; Methyl beta-D-galactoside; (E)-4-(Trimethylammonio)but-2-enoate; Octopine; Ciprofloxacin; Melibiose; Deoxyinosine; Vitamin B12; Fe(III)hydroxamate; Fe(III)dicitrate; Fe-enterobactin; Molybdate; Norfloxacin; Capsular polysaccharide; Lipo-oligosaccharide; Teichoic acid; Hemine; Sparfloxacin; Moxifloxacin; Polymyxin B; Colistin sulfate; Fe2+; Fe3+; Alkanesulfonate; Coelichelin; AI-2; Mannopine; Nickel(2+); N-Formyl-4-amino-5-aminomethyl-2-methylpyrimidine; alpha-1,5-L-Arabinobiose; alpha-1,5-L-Arabinotriose; alpha-1,5-L-Arabinotetraose; Aldotetraouronic acid; Tungstate; D-Galactofuranose; S-Methyl-L-cysteine; Maltotetraose
